Organism: Oryza sativa ssp. japonica
Source: MapMan bin assignment (PLAZA 5.0)

Genes assigned to this bin (1):
- LOC4325804 (plastidic glucose transporter 4)

MapMan bin: Carbohydrate metabolism > starch metabolism > degradation > sugar translocation > glucose transporter (GlcT)
Identifier: 3.2.3.4.2
Parent bin: Carbohydrate metabolism > starch metabolism > degradation > sugar translocation
